Organism: Methylophilus medardicus. Proteins placed by automatic annotation (unreviewed entries).

Other members. Genes: efp (FIU01_07890, A0A5B8CTM0)

Pathway: polypeptide chain elongation (protein biosynthesis) in Methylophilus medardicus.
